Organism: Prasinoderma coloniale
Source: MapMan bin assignment (PLAZA 5.0)

Genes assigned to this bin (1):
- PRCOL_00003380

MapMan bin: Vesicle trafficking > exocytic trafficking > secretory vesicle trafficking > membrane trafficking factor (GFS9)
Identifier: 22.5.3.1
Parent bin: Vesicle trafficking > exocytic trafficking > secretory vesicle trafficking
